Dopamine biosynthesis in Chauna torquata

Class: Catecholamine biosynthesis. Proteins placed by automatic annotation (unreviewed entries).

Other members. Genes: Th_1 (CHATOR_R07784, A0A7L0KA84)
